Teichoic acid biosynthesis in Paenibacillus algorifonticola

Class: Cell wall biogenesis. Proteins placed by automatic annotation (unreviewed entries).

Member: N-acetylglucosaminyldiphosphoundecaprenol N-acetyl-beta-D-mannosaminyltransferase (EC 2.4.1.187). Genes: SAMN04487969_13230 (A0A1I2I8Y5)
  UDP-N-acetyl-alpha-D-mannosamine + N-acetyl-alpha-D-glucosaminyl-di-trans,octa-cis-undecaprenyl diphosphate = N-acetyl-beta-D-mannosaminyl-(1->4)-N-acetyl-alpha-D-glucosaminyl di-trans,octa-cis-undecaprenyl diphosphate + UDP + H(+) [RHEA:16053]
